A KEGG organism pathway
Organism: Anaerocolumna cellulosilytica (Prokaryotes > Bacteria > Clostridia > Anaerocolumna)
The steps and any description are KEGG's general ones. This genome's genes are matched to them by orthology.

[Reactions]
* L-Formylkynurenine => L-Kynurenine. L-Formylkynurenine + H2O <=> Formate + L-Kynurenine (R01959, EC 3.5.1.9). Catalysed by arylformamidase: acsn021_43530.
* Indole-3-acetaldehyde => Indole-3-acetate. Indole-3-acetaldehyde + NAD+ + H2O <=> Indole-3-acetate + NADH + H+ (R02678, EC 1.2.1.3). Catalysed by aldehyde dehydrogenase (NAD+): acsn021_37840.
* (Indol-3-yl)acetamide => Indole-3-acetate. (Indol-3-yl)acetamide + H2O <=> Indole-3-acetate + Ammonia (R03096, EC 3.5.1.4). Catalysed by amidase: gatA (acsn021_13330).
* Formylanthranilate => Anthranilate. Formylanthranilate + H2O <=> Formate + Anthranilate (R00988, EC 3.5.1.9). Catalysed by arylformamidase: acsn021_43530.
* 3-Hydroxykynurenamine => 4,8-Dihydroxyquinoline. 3-Hydroxykynurenamine + Oxygen <=> 4,8-Dihydroxyquinoline + Ammonia + Hydrogen peroxide (R04907, EC 1.4.3.4). Catalysed by monoamine oxidase: acsn021_22020.
* Acetoacetyl-CoA => Acetyl-CoA. 2 Acetyl-CoA <=> CoA + Acetoacetyl-CoA (R00238, EC 2.3.1.9). Catalysed by acetyl-CoA C-acetyltransferase: atoB (acsn021_01210).
* 5-Hydroxy-N-formylkynurenine => 5-Hydroxykynurenine. 5-Hydroxy-N-formylkynurenine + H2O <=> 5-Hydroxykynurenine + Formate (R04911, EC 3.5.1.9). Catalysed by arylformamidase: acsn021_43530.
* 5-Hydroxykynurenamine => 4,6-Dihydroxyquinoline. 5-Hydroxykynurenamine + H2O + Oxygen <=> 4,6-Dihydroxyquinoline + Ammonia + Hydrogen peroxide + H2O (R04908, EC 1.4.3.4). Catalysed by monoamine oxidase: acsn021_22020.
* Serotonin => 5-Hydroxyindoleacetaldehyde. Serotonin + H2O + Oxygen <=> 5-Hydroxyindoleacetaldehyde + Ammonia + Hydrogen peroxide (R02908, EC 1.4.3.4). Catalysed by monoamine oxidase: acsn021_22020.
* 5-Hydroxyindoleacetaldehyde => 5-Hydroxyindoleacetate. 5-Hydroxyindoleacetaldehyde + NAD+ + H2O <=> 5-Hydroxyindoleacetate + H+ + NADH (R04903, EC 1.2.1.3). Catalysed by aldehyde dehydrogenase (NAD+): acsn021_37840.
* Tryptamine => Indole-3-acetaldehyde. Tryptamine + H2O + Oxygen <=> Indole-3-acetaldehyde + Ammonia + Hydrogen peroxide (R02173, EC 1.4.3.4). Catalysed by monoamine oxidase: acsn021_22020.

The pathway described above: Tryptophan metabolism - Anaerocolumna cellulosilytica
KEGG pathway acel00380
Class: Metabolism > Amino acid metabolism
